Riboflavin/FAD biosynthesis in Candidatus Pseudothioglobus singularis PS1

Genome GCF_001281385.1 (Gammaproteobacteria); 7 of 12 orthologous groups present.

- ribA, GTP cyclohydrolase II (COG0807; EC 3.5.4.25): W908_RS04015 (WP_053820028.1, 358 aa)
- RibD1, Diaminohydroxyphosphoribosylaminopyrimidine deaminase (COG0117; EC 3.5.4.26): W908_RS02285 (WP_053819747.1, 347 aa)
- RibD2, 5-amino-6-(5-phosphoribosylamino)uracil reductase (COG1985; EC 1.1.1.193): W908_RS02285 (WP_053819747.1, 347 aa)
- RibB, 3,4-dihydroxy-2-butanone 4-phosphate synthase (COG0108; EC 4.1.99.12): W908_RS04015 (WP_053820028.1, 358 aa)
- RibE, 6,7-dimethyl-8-ribityllumazine synthase (COG0054; EC 2.5.1.78): W908_RS04020 (WP_020024403.1, 152 aa)
- RibC, Riboflavin synthase (COG0307; EC 2.5.1.9): W908_RS04010 (WP_053820027.1, 197 aa)
- RibF1, FAD synthase (COG0196; EC 2.7.7.2): W908_RS08580 (WP_053820749.1, 307 aa)
Not found in this genome: gch3 (COG2429), ArfB (COG1402), RibCA (COG1731), RifK (COG1339), RibL (COG0615)
